Organism: Daucus carota
Source: MapMan bin assignment (PLAZA 5.0)

Component NYC1 (1):
DCAR_012071

Component NOL (1):
DCAR_006630

MapMan bin: Coenzyme metabolism > chlorophyll metabolism > chlorophyll catabolism > chlorophyll b reductase complex
Identifier: 7.13.2.4
Parent bin: Coenzyme metabolism > chlorophyll metabolism > chlorophyll catabolism
Child terms with annotated genes: Coenzyme metabolism > chlorophyll metabolism > chlorophyll catabolism > chlorophyll b reductase complex > component NYC1 (1); Coenzyme metabolism > chlorophyll metabolism > chlorophyll catabolism > chlorophyll b reductase complex > component NOL (1)
